Phenylalanine metabolism - Alkalilimnicola ehrlichii
KEGG pathway aeh00360
Organism: Alkalilimnicola ehrlichii (Prokaryotes > Bacteria > other Gammaproteobacteria > Alkalilimnicola)
Genes are placed on KEGG's reference pathway by orthology. The organism may not use every step.
Class: Metabolism > Amino acid metabolism

Reactions
  Phenylpyruvate <=> L-Phenylalanine. L-Phenylalanine + 2-Oxoglutarate <=> Phenylpyruvate + L-Glutamate (R00694, EC 2.6.1.1, 2.6.1.9). Catalysed by aspartate aminotransferase: Mlg_1087, Mlg_2554; histidinol-phosphate aminotransferase: Mlg_0927, Mlg_2214.
  D-Phenylalanine => Phenylpyruvate. D-Phenylalanine + H2O + Quinone <=> Phenylpyruvate + Ammonia + Hydroquinone (R01374, EC 1.4.5.1). Catalysed by D-amino-acid dehydrogenase: Mlg_0415.
  D-Phenylalanine <=> Phenylpyruvate. D-Phenylalanine + 2-Oxoglutarate <=> Phenylpyruvate + D-Glutamate (R01582, EC 2.6.1.21). Catalysed by D-alanine transaminase: Mlg_0177.
  L-Phenylalanine => 2-Phenylacetamide. L-Phenylalanine + Oxygen <=> 2-Phenylacetamide + CO2 (R00698, EC 1.11.1.21). Catalysed by catalase-peroxidase: Mlg_1522.
